Organism: [Haemophilus] ducreyi 35000HP. Proteins placed by automatic annotation (unreviewed entries).

Sub-pathway: L-threonine from L-aspartate
Step 1 of 5: aspartate kinase (EC 2.7.2.4). Genes: lysC (HD_1375, Q7VLP7)
  L-aspartate + ATP = 4-phospho-L-aspartate + ADP [RHEA:23776]
Step 2 of 5: aspartate-semialdehyde dehydrogenase (EC 1.2.1.11). Genes: asd (HD_0847, Q7VMW4)
  L-aspartate 4-semialdehyde + phosphate + NADP(+) = 4-phospho-L-aspartate + NADPH + H(+) [RHEA:24284]

Pathway: L-threonine biosynthesis (amino-acid biosynthesis) in [Haemophilus] ducreyi 35000HP.
